Carotenoid biosynthesis - Corynebacterium urogenitale
KEGG pathway cuo00906
Organism: Corynebacterium urogenitale (Prokaryotes > Bacteria > Actinomycetota > Corynebacterium)
The steps and any description are KEGG's general ones. This genome's genes are matched to them by orthology.
Class: Metabolism > Metabolism of terpenoids and polyketides

Zeaxanthin biosynthesis, lycopene => beta-carotene => zeaxanthin (module M01045, partly present):
(1) Lycopene <=> gamma-Carotene (R05341, EC 5.5.1.19). Catalysed by lycopene beta-cyclase: crtL (CUROG_04980).
(2) gamma-Carotene <=> beta-Carotene (R03824, EC 5.5.1.19). Catalysed by lycopene beta-cyclase: crtL.
(3) beta-Carotene => beta-Cryptoxanthin. Reaction R07558. No gene is listed for this step.
(4) beta-Cryptoxanthin => Zeaxanthin. Reaction R07559. No gene is listed for this step.

Further reactions:
* 15-cis-Phytoene => all-trans-Phytofluene. 15-cis-Phytoene + Acceptor <=> all-trans-Phytofluene + Reduced acceptor (R09692, EC 1.3.99.28, 1.3.99.29, 1.3.99.31). Catalysed by phytoene desaturase: crtI (CUROG_03780).
* all-trans-Phytofluene => all-trans-zeta-Carotene. all-trans-Phytofluene + Acceptor <=> all-trans-zeta-Carotene + Reduced acceptor (R04787, EC 1.3.99.28, 1.3.99.29, 1.3.99.31). Catalysed by phytoene desaturase: crtI.
* all-trans-zeta-Carotene => all-trans-Neurosporene. all-trans-zeta-Carotene + Reduced acceptor + Oxygen <=> all-trans-Neurosporene + 2 H2O + Acceptor (R04798, EC 1.3.99.26, 1.3.99.28, 1.3.99.31). Catalysed by phytoene desaturase: crtI.
* all-trans-Neurosporene => Lycopene. all-trans-Neurosporene + Reduced acceptor + Oxygen <=> Lycopene + Acceptor + 2 H2O (R04800, EC 1.3.99.26, 1.3.99.31). Catalysed by phytoene desaturase: crtI.
* delta-Carotene <=> alpha-Carotene (R06962, EC 5.5.1.19). Catalysed by lycopene beta-cyclase: crtL.
* all-trans-Neurosporene <=> beta-Zeacarotene (R04801, EC 5.5.1.19). Catalysed by lycopene beta-cyclase: crtL.
* beta-Zeacarotene <=> 7,8-Dihydro-beta-carotene (R07856, EC 5.5.1.19). Catalysed by lycopene beta-cyclase: crtL.
